MapMan bin: Protein biosynthesis > translation initiation > Pre-Initiation Complex (PIC) module > eIF3 mRNA-to-PIC binding complex > component eIF3e
Species: Eucalyptus grandis
Database: MapMan bin assignment (PLAZA 5.0)
Identifier: 17.4.1.3.5
Parent bin: Protein biosynthesis > translation initiation > Pre-Initiation Complex (PIC) module > eIF3 mRNA-to-PIC binding complex

Genes assigned to this bin (1):
- LOC104444702 (eukaryotic translation initiation factor 3 subunit E)
